Riboflavin biosynthesis in Parastagonospora nodorum SN15

Class: Cofactor biosynthesis. Proteins placed by automatic annotation (unreviewed entries).

Sub-pathway: 2-hydroxy-3-oxobutyl phosphate from D-ribulose 5-phosphate
Step 1 of 1: 3,4-dihydroxy-2-butanone-4-phosphate synthase (EC 4.1.99.12). Genes: JI435_143000 (A0A7U2I2I1)
  D-ribulose 5-phosphate = (2S)-2-hydroxy-3-oxobutyl phosphate + formate + H(+) [RHEA:18457]

Sub-pathway: riboflavin from 2-hydroxy-3-oxobutyl phosphate and 5-amino-6-(D-ribitylamino)uracil
Step 1 of 2: 6,7-dimethyl-8-ribityllumazine synthase (EC 2.5.1.78). Genes: JI435_038020 (A0A7U2EVR2)
  (2S)-2-hydroxy-3-oxobutyl phosphate + 5-amino-6-(D-ribitylamino)uracil = 6,7-dimethyl-8-(1-D-ribityl)lumazine + phosphate + 2 H2O + H(+) [RHEA:26152]
